EMBL GEMs Couchioplanes caeruleus subsp caeruleus DSM 43634: Amino Acid Metabolism
Organism: Couchioplanes caeruleus subsp caeruleus DSM 43634
3 reactions and 5 genes.
The model file names no subsystems; reactions are grouped by the subsystem or pathway that their identifiers have in BiGG, VMH, KEGG or MetaCyc, so a group may be only a fragment of its pathway.

reaction | equation | compartment | EC | gene rule | PMID
ALAD_L: L-alanine dehydrogenase | L-Alanine + H2O + NAD+ → H+ + NADH + Ammonium + Pyruvate | cytosol | 1.4.1.1 | WP_071806247.1 | -
PLPS: Pyridoxal-5-phosphate synthase | Glyceraldehyde 3-phosphate + L-Glutamine + Alpha-D-Ribose 5-phosphate → L-Glutamate + H+ + 3 H2O + Phosphate + Pyridoxal 5'-phosphate | cytosol | - | WP_071805882.1 and WP_071805883.1 | -
ORNTAC: Ornithine transacetylase | N2-Acetyl-L-ornithine + L-Glutamate ⇌ N-Acetyl-L-glutamate + Ornithine | cytosol | 2.3.1.35 | WP_071805966.1 or WP_071810192.1 | -